Glyoxylate cycle in Micromonospora olivasterospora

Class: Carbohydrate metabolism. Proteins placed by automatic annotation (unreviewed entries).

Sub-pathway: (S)-malate from isocitrate
Step 2 of 2: malate synthase (EC 2.3.3.9). Genes: JD77_05843 (A0A562IIY7)
  glyoxylate + acetyl-CoA + H2O = (S)-malate + CoA + H(+) [RHEA:18181]
